A KEGG organism pathway
Organism: Sphaerochaeta pleomorpha (Prokaryotes > Bacteria > Spirochaetota > Sphaerochaeta)
Projected from a reference pathway through KEGG orthologs, so not all of it need apply to this organism.

[Reaction sequence 1 (genes listed for only part of it)]
Step 1: Triacylglycerol => 1,2-Diacyl-sn-glycerol. Triacylglycerol + H2O <=> 1,2-Diacyl-sn-glycerol + Fatty acid (R02250, EC 3.1.1.3). Catalysed by triacylglycerol lipase: SpiGrapes_2883.
Step 2: 1,2-Diacyl-sn-glycerol => 1-Acylglycerol. 1,2-Diacyl-sn-glycerol + H2O <=> 1-Acylglycerol + Fatty acid (R02687, EC 3.1.1.3). Catalysed by triacylglycerol lipase: SpiGrapes_2883.
Step 3: 1-Acylglycerol => Glycerol. Reaction R01351. No gene is listed for this step.

[Further reactions]
  1-Acyl-sn-glycerol 3-phosphate => Phosphatidate. Phosphatidate + CoA <=> 1-Acyl-sn-glycerol 3-phosphate + Acyl-CoA (R02241, EC 2.3.1.51). Catalysed by 1-acyl-sn-glycerol-3-phosphate acyltransferase: SpiGrapes_0060, SpiGrapes_0302, SpiGrapes_1175.
  Glycerol => sn-Glycerol 3-phosphate. ATP + Glycerol <=> ADP + sn-Glycerol 3-phosphate (R00847, EC 2.7.1.30). Catalysed by glycerol kinase: SpiGrapes_2500.
  1,2-Diacyl-sn-glycerol => 3-D-Glucosyl-1,2-diacylglycerol. UDP-glucose + 1,2-Diacyl-sn-glycerol <=> UDP + 3-D-Glucosyl-1,2-diacylglycerol (R02689, EC 2.4.1.315). Catalysed by processive 1,2-diacylglycerol beta-glucosyltransferase: SpiGrapes_1080.
  3-D-Glucosyl-1,2-diacylglycerol => Diglucosyldiacylglycerol. 3-D-Glucosyl-1,2-diacylglycerol + UDP-glucose <=> Diglucosyldiacylglycerol + UDP (R04377, EC 2.4.1.315). Catalysed by processive 1,2-diacylglycerol beta-glucosyltransferase: SpiGrapes_1080.
  Digalactosyl-diacylglycerol => 1,2-Diacyl-3-beta-D-galactosyl-sn-glycerol. Digalactosyl-diacylglycerol + H2O <=> 1,2-Diacyl-3-beta-D-galactosyl-sn-glycerol + D-Galactose (R04470, EC 3.2.1.22). Catalysed by alpha-galactosidase: SpiGrapes_1385.
  1,2-Diacyl-sn-glycerol => 1,2-Diacyl-3-alpha-D-glucosyl-sn-glycerol. UDP-glucose + 1,2-Diacyl-sn-glycerol <=> UDP + 1,2-Diacyl-3-alpha-D-glucosyl-sn-glycerol (R10850, EC 2.4.1.337). Catalysed by 1,2-diacylglycerol 3-alpha-glucosyltransferase: SpiGrapes_0163, SpiGrapes_0367, SpiGrapes_0753, SpiGrapes_1078, SpiGrapes_2889.
  Glycerol <=> Glycerone. Glycerol + NAD+ <=> Glycerone + NADH + H+ (R01034, EC 1.1.1.6). Catalysed by glycerol dehydrogenase: SpiGrapes_0829.
  Glycerone => Glycerone phosphate. Phosphoenolpyruvate + Glycerone <=> Pyruvate + Glycerone phosphate (R01012, EC 2.7.1.121). Catalysed by phosphoenolpyruvate---glycerone phosphotransferase subunit DhaK: SpiGrapes_0180, SpiGrapes_1737; phosphoenolpyruvate---glycerone phosphotransferase subunit DhaL: SpiGrapes_0179, SpiGrapes_1736.
  D-Glyceraldehyde <=> D-Glycerate. D-Glyceraldehyde + NAD+ + H2O <=> D-Glycerate + NADH + H+ (R01752, EC 1.2.1.3). Catalysed by aldehyde dehydrogenase (NAD+): SpiGrapes_0617.
  D-Glycerate => 2-Phospho-D-glycerate. D-Glycerate + ATP <=> 2-Phospho-D-glycerate + ADP (R08572, EC 2.7.1.165). Catalysed by glycerate 2-kinase: SpiGrapes_2626, SpiGrapes_3096.
  Glycerol <=> D-Glyceraldehyde. Glycerol + NADP+ <=> D-Glyceraldehyde + NADPH + H+ (R01041, EC 1.1.1.2). Catalysed by alcohol dehydrogenase (NADP+): SpiGrapes_2600.

Name of this pathway: Glycerolipid metabolism - Sphaerochaeta pleomorpha
KEGG pathway sgp00561
Class: Metabolism > Lipid metabolism
